Protein biosynthesis > organelle machinery > translation termination > ribosome recycling factor (RRF)
Trochodendron aralioides, MapMan bin assignment (PLAZA 5.0)

Identifier: 17.7.5.3
Parent bin: Protein biosynthesis > organelle machinery > translation termination

Genes assigned to this bin (3):
- TAR365G0978
- TAR629G0668
- TAR633G1335
